One subsystem of EMBL GEMs Brevibacillus massiliensis, a genome-scale metabolic model of Brevibacillus massiliensis: 5 reactions and 6 genes.
The model file names no subsystems; reactions are grouped by the subsystem or pathway that their identifiers have in BiGG, VMH, KEGG or MetaCyc, so a group may be only a fragment of its pathway.

- L-Lysine + O2 -> CO2 + H+ + H2O + 5-Aminopentanamide in the cytosol. Lysine oxygenase (EC 1.13.12.2), encoded by WP_019119469.1.
- H2O + 5-Aminopentanamide -> 5-Aminopentanoate + Ammonia in the cytosol. APENTAMAH (EC 3.5.1.30), encoded by WP_019121165.1.
- 2-Oxoglutarate + 5-Aminopentanoate <-> L-Glutamate + 5-Oxopentanoate in the cytosol. 5-aminopentanoate:2-oxoglutarate aminotransferase (EC 2.6.1.48), encoded by WP_019121873.1.
- H2O + NAD+ + 5-Oxopentanoate -> 2 H+ + NADH + Glutarate in the cytosol. Glutarate-semialdehyde:NAD+ oxidoreductase (EC 1.2.1.20), encoded by WP_019120147.1 or WP_019123022.1.
- ATP + CoA + Glutarate -> ADP + Phosphate + Glutaryl-CoA in the cytosol. Glutaryl-CoA synthetase (EC 6.2.1.6), encoded by WP_019121679.1.

Genes: WP_019121165.1, WP_019121873.1, WP_019121679.1, WP_019119469.1, WP_019120147.1, WP_019123022.1

Subsystem: Lysine metabolism